Thiamine diphosphate biosynthesis in Leptospira dzoumogneensis

Class: Cofactor biosynthesis. Proteins placed by automatic annotation (unreviewed entries).

Sub-pathway: 4-methyl-5-(2-phosphoethyl)-thiazole from 5-(2-hydroxyethyl)-4-methylthiazole
Step 1 of 1: hydroxyethylthiazole kinase (EC 2.7.1.50). Genes: thiM (EHR06_11555, A0A4Z1AML2)
  5-(2-hydroxyethyl)-4-methylthiazole + ATP = 4-methyl-5-(2-phosphooxyethyl)-thiazole + ADP + H(+) [RHEA:24212]

Sub-pathway: thiamine diphosphate from thiamine phosphate
Step 1 of 1: thiamine-phosphate kinase (EC 2.7.4.16). Genes: thiL (EHR06_04870, A0A4Z1AQY3)
  thiamine phosphate + ATP = thiamine diphosphate + ADP [RHEA:15913]

Not placed at a step:
Member: phosphomethylpyrimidine synthase (EC 4.1.99.17). Genes: thiC (EHR06_18855, A0A4Z1AFN9)
  5-amino-1-(5-phospho-beta-D-ribosyl)imidazole + S-adenosyl-L-methionine = 4-amino-2-methyl-5-(phosphooxymethyl)pyrimidine + CO + 5'-deoxyadenosine + formate + L-methionine + 3 H(+) [RHEA:24840]
Member: thiazole synthase (EC 2.8.1.10). Genes: thiG (EHR06_07525, A0A4Z1ALN2)
  [ThiS sulfur-carrier protein]-C-terminal-Gly-aminoethanethioate + 2-iminoacetate + 1-deoxy-D-xylulose 5-phosphate = [ThiS sulfur-carrier protein]-C-terminal Gly-Gly + 2-[(2R,5Z)-2-carboxy-4-methylthiazol-5(2H)-ylidene]ethyl phosphate + 2 H2O + H(+) [RHEA:26297]
